Organism: Zea mays
Source: MapMan bin assignment (MapMan store resource 537)

Genes assigned to this bin (1):
- LOC100283913 (putative conserved membrane protein)

MapMan bin: Coenzyme metabolism > phylloquinone biosynthesis > salvage phytyl-diphosphate biosynthesis > phytyl-phosphate kinase (VTE6)
Identifier: 7.14.1.1
Parent bin: Coenzyme metabolism > phylloquinone biosynthesis > salvage phytyl-diphosphate biosynthesis
